EMBL GEMs Asticcacaulis biprosthecum C19: Polyprenyl Metabolism
Organism: Asticcacaulis biprosthecum C19
3 reactions and 2 genes.
The model file names no subsystems; reactions are grouped by the subsystem or pathway that their identifiers have in BiGG, VMH, KEGG or MetaCyc, so a group may be only a fragment of its pathway.

reaction | equation | compartment | EC | gene rule | PMID
DPPS: Decaprenyl synthase | Farnesyl diphosphate + 7 Isopentenyl diphosphate => 7 Diphosphate + All trans Decaprenyl diphosphate | cytosol | 2.5.1.91 | WP_006274310.1 | -
UDPDPS: Undecaprenyl-diphosphate synthase | Isopentenyl diphosphate + All trans Decaprenyl diphosphate => Diphosphate + Undecaprenyl diphosphate | cytosol | - | WP_006274310.1 | -
MECDPDH: 2C-methyl-D-erythritol 2,4 cyclodiphosphate dehydratase | 2-C-methyl-D-erythritol 2,4-cyclodiphosphate + H+ => 1-hydroxy-2-methyl-2-(E)-butenyl 4-diphosphate + H2O | cytosol | - | WP_040308712.1 | -

Genes: WP_006274310.1, WP_040308712.1